MapMan bin: Cytoskeleton organisation > microfilament network > myosin microfilament-based motor protein activities > class VIII myosin
Species: Erigeron canadensis
Database: MapMan bin assignment (PLAZA 5.0)
Identifier: 20.2.4.2
Parent bin: Cytoskeleton organisation > microfilament network > myosin microfilament-based motor protein activities

Genes assigned to this bin (4):
- ECA233G0992
- ECA234G0053
- ECA240G4716
- ECA246G4134
